External stimuli response > toxic compounds > arsenic > glutathione-mediated detoxification > class lambda glutathione S-transferase
Quercus lobata, MapMan bin assignment (PLAZA 5.0)

Identifier: 26.7.2.3.2
Parent bin: External stimuli response > toxic compounds > arsenic > glutathione-mediated detoxification

Genes assigned to this bin (18):
QL08p057381 LOC115953409 LOC115957853 QL05p008798 QL05p086870 LOC115957852 LOC115953407 QL07p045744 QL07p045771 QL07p045789 QL07p045757 LOC115954205 QL05p086857 QL05p086903 LOC115953413 QL04p016209 QL04p016032 LOC115988523
